# Viral life cycle - HIV-1 - Caldimonas thermodepolymerans
KEGG pathway sthm03250
Organism: Caldimonas thermodepolymerans (Prokaryotes > Bacteria > Betaproteobacteria > Caldimonas)
The steps and any description are KEGG's general ones. This genome's genes are matched to them by orthology.
Class: Genetic Information Processing > Information processing in viruses

## Genes
- IS481_10430: peptidyl-prolyl cis-trans isomerase [K03767; EC 5.2.1.8]
